Pathway: Lipoic acid metabolism - Gordonia hongkongensis
KEGG pathway ghn00785
Organism: Gordonia hongkongensis (Prokaryotes > Bacteria > Actinomycetota > Gordonia)
Derived from the reference map by orthology, which does not show that the pathway is active here.
Class: Metabolism > Metabolism of cofactors and vitamins

Pyruvate oxidation, pyruvate => acetyl-CoA (module M00307, complete in this genome)
(1) Pyruvate + Thiamin diphosphate => 2-(alpha-Hydroxyethyl)thiamine diphosphate. Pyruvate + Thiamin diphosphate <=> 2-(alpha-Hydroxyethyl)thiamine diphosphate + CO2 (R00014, EC 1.2.4.1). Catalysed by pyruvate dehydrogenase E1 component: aceE (MVF96_15475).
(2) 2-(alpha-Hydroxyethyl)thiamine diphosphate + Enzyme N6-(lipoyl)lysine <=> [Dihydrolipoyllysine-residue acetyltransferase] S-acetyldihydrolipoyllysine + Thiamin diphosphate (R03270, EC 1.2.4.1). Catalysed by pyruvate dehydrogenase E1 component: aceE.
(3) [Dihydrolipoyllysine-residue acetyltransferase] S-acetyldihydrolipoyllysine => Acetyl-CoA + Enzyme N6-(dihydrolipoyl)lysine. Acetyl-CoA + Enzyme N6-(dihydrolipoyl)lysine <=> CoA + [Dihydrolipoyllysine-residue acetyltransferase] S-acetyldihydrolipoyllysine (R02569, EC 2.3.1.12). Catalysed by pyruvate dehydrogenase E2 component (dihydrolipoyllysine-residue acetyltransferase): sucB (MVF96_15210).
- Alternative to steps 1-3: Pyruvate => Acetyl-CoA. Pyruvate + CoA + NAD+ <=> Acetyl-CoA + CO2 + NADH + H+ (R00209, EC 1.2.1.104). Catalysed by pyruvate dehydrogenase E1 component: aceE; dihydrolipoyl dehydrogenase: lpdA (MVF96_03550); pyruvate dehydrogenase E2 component (dihydrolipoyllysine-residue acetyltransferase): sucB.
(4) Enzyme N6-(dihydrolipoyl)lysine <=> Enzyme N6-(lipoyl)lysine. Enzyme N6-(dihydrolipoyl)lysine + NAD+ <=> Enzyme N6-(lipoyl)lysine + NADH + H+ (R07618, EC 1.8.1.4). Catalysed by dihydrolipoyl dehydrogenase: lpdA.

Lipoic acid biosynthesis, plants and bacteria, octanoyl-ACP => dihydrolipoyl-E2/H (module M00881, complete in this genome)
(1) Octanoyl-[acp] => [Lipoyl-carrier protein E2]-N6-octanoyl-L-lysine. Octanoyl-[acp] + Lipoyl-carrier protein E2 <=> [Lipoyl-carrier protein E2]-N6-octanoyl-L-lysine + Acyl-carrier protein (R12427, EC 2.3.1.181). Catalysed by lipoyl(octanoyl) transferase: lipB (MVF96_15220).
(2) [Lipoyl-carrier protein E2]-N6-octanoyl-L-lysine => Enzyme N6-(dihydrolipoyl)lysine. [Lipoyl-carrier protein E2]-N6-octanoyl-L-lysine + [Fe-S] cluster scaffold protein carrying a [4Fe-4S]2+ cluster + 2 S-Adenosyl-L-methionine + 2 Reduced [2Fe-2S] ferredoxin + 8 H+ <=> Enzyme N6-(dihydrolipoyl)lysine + [Fe-S] cluster scaffold protein + 2 Hydrogen sulfide + 4 Fe2+ + 2 L-Methionine + 2 5'-Deoxyadenosine + 2 Oxidized [2Fe-2S] ferredoxin (R12423, EC 2.8.1.8). Catalysed by lipoyl synthase: lipA (MVF96_15225).
(3) From the substrate of step 1: Octanoyl-[acp] => [Glycine cleavage system H]-N6-octanoyl-L-lysine. Octanoyl-[acp] + Glycine cleavage system H <=> [Glycine cleavage system H]-N6-octanoyl-L-lysine + Acyl-carrier protein (R12428, EC 2.3.1.181). Catalysed by lipoyl(octanoyl) transferase: lipB.
(4) [Glycine cleavage system H]-N6-octanoyl-L-lysine => Dihydrolipoylprotein. [Glycine cleavage system H]-N6-octanoyl-L-lysine + [Fe-S] cluster scaffold protein carrying a [4Fe-4S]2+ cluster + 2 S-Adenosyl-L-methionine + 2 Reduced [2Fe-2S] ferredoxin + 8 H+ <=> Dihydrolipoylprotein + [Fe-S] cluster scaffold protein + 2 Hydrogen sulfide + 4 Fe2+ + 2 L-Methionine + 2 5'-Deoxyadenosine + 2 Oxidized [2Fe-2S] ferredoxin (R12424, EC 2.8.1.8). Catalysed by lipoyl synthase: lipA.

Glycine cleavage system (module M00621, complete in this genome)
(1) Glycine + Lipoylprotein <=> [Protein]-S8-aminomethyldihydrolipoyllysine + CO2 (R03425, EC 1.4.4.2). Catalysed by glycine cleavage system P protein (glycine dehydrogenase): gcvP (MVF96_13775).
(2) [Protein]-S8-aminomethyldihydrolipoyllysine + Tetrahydrofolate <=> Dihydrolipoylprotein + 5,10-Methylenetetrahydrofolate + Ammonia (R04125, EC 2.1.2.10). Catalysed by glycine cleavage system T protein (aminomethyltransferase): gcvT (MVF96_15200).
(3) Dihydrolipoylprotein <=> Lipoylprotein. Dihydrolipoylprotein + NAD+ <=> Lipoylprotein + NADH + H+ (R03815, EC 1.8.1.4). Catalysed by dihydrolipoyl dehydrogenase: lpdA.
(4) From the substrate of step 2: Glycine + Tetrahydrofolate => Ammonia + 5,10-Methylenetetrahydrofolate. Glycine + Tetrahydrofolate + NAD+ <=> 5,10-Methylenetetrahydrofolate + Ammonia + CO2 + NADH + H+ (R01221, EC 1.4.1.27). Catalysed by glycine cleavage system P protein (glycine dehydrogenase): gcvP; dihydrolipoyl dehydrogenase: lpdA; glycine cleavage system T protein (aminomethyltransferase): gcvT; glycine cleavage system H protein: gcvH (MVF96_13800).

Modules complete in this genome
- Glycine cleavage system (M00621)
- Pyruvate oxidation, pyruvate => acetyl-CoA (M00307)
- Lipoic acid biosynthesis, plants and bacteria, octanoyl-ACP => dihydrolipoyl-E2/H (M00881)
